Pathway: Flagellar assembly - Arcobacter aquimarinus
KEGG pathway aaqi02040
Organism: Arcobacter aquimarinus (Prokaryotes > Bacteria > Campylobacterota > Arcobacter)
Derived from the reference map by orthology, which does not show that the pathway is active here.
Class: Cellular Processes > Cell motility

Genes
* flgB (AAQM_2112): flagellar proximal rod protein FlgB [K02387]
* flgC (AAQM_2091): flagellar proximal rod protein FlgC [K02388]
* flgD (AAQM_2107): flagellar hook assembly protein [K02389]
* flgE2 (AAQM_2105): flagellar hook protein, epsilonproteobacterial variant [K02390]
* flgE (AAQM_2106): flagellar hook protein [K02390]
* flgG (AAQM_2113): flagellar distal rod protein FlgG [K02391]
* flgF (AAQM_2116): flagellar distal rod protein FlgF [K02392]
* flgH (AAQM_0276): flagellar outer membrane L-ring protein FlgH [K02393]
* flgI (AAQM_0269): flagellar peptidoglycan-localized P-ring protein FlgI [K02394]
* AAQM_2098: putative flagellar rod assembly protein FlgJ [K02395]
* flgK (AAQM_0277): proximal flagellar hook-filament junction protein [K02396]
* flgL (AAQM_2085): distal flagellar hook-filament junction protein [K02397]
* flhA (AAQM_2084): flagellar export apparatus, transmembrane gate complex, FlhA component [K02400]
* flhB (AAQM_2088): flagellar export apparatus, transmembrane gate complex, FlhB component [K02401]
* AAQM_1534: putative flagellar protein [K02406]
* flaA (AAQM_2368): flagellin [K02406]
* flaB (AAQM_2369): flagellin [K02406]
* fliD (AAQM_0278): flagellar filament cap protein [K02407]
* fliE (AAQM_2092): flagellar proximal rod protein FliE [K02408]
* fliF (AAQM_2111): flagellar inner membrane MS-ring protein FliF [K02409]
* fliG (AAQM_2110): flagellar motor switch C-ring protein FliG [K02410]
* fliH (AAQM_2109): flagellar export apparatus, cytoplasmic ATPase complex, FliH component [K02411]
* fliI (AAQM_2086): flagellar export apparatus, cytoplasmic ATPase complex, FliI component [K02412; EC 7.4.2.8]
* fliL (AAQM_0274): flagellar motor-associated protein FliL [K02415]
* fliM (AAQM_0268): flagellar motor switch C-ring protein FliM [K02416]
* fliY (AAQM_2101): flagellar motor switch C-ring protein FliY [K02417]
* fliN (AAQM_2108): flagellar motor switch C-ring protein FliN [K02417]
* fliP (AAQM_1086): flagellar export apparatus, transmembrane gate complex, FliP component [K02419]
* fliQ (AAQM_0271): flagellar export apparatus, transmembrane gate complex, FliQ component [K02420]
* fliR (AAQM_2089): flagellar export apparatus, transmembrane gate complex, FliR component [K02421]
* fliS (AAQM_0279): flagellar chaperone FliS [K02422]
* motAII (AAQM_2100): flagellar motor stator protein [K02556]
* motBII (AAQM_2099): flagellar motor stator protein [K02557]
* rpoD (AAQM_1578): RNA polymerase primary sigma factor [K03086]
